Organism: Bos taurus

Receptors in cell-cell communication lists:
ADGRG6: listed by ConnectomeDB2025; inferred from the human pair; PMID 25118328
DDR1: listed by ConnectomeDB2025; inferred from the human pair; PMID 9659900
DDR2: listed by ConnectomeDB2025; inferred from the human pair; PMID 9659900
ITGA2 (Integrin alpha-2 (Fragment)): listed by ConnectomeDB2025; inferred from the human pair; PMID 10381815, 12123670
ITGB1 (Integrin beta-1): listed by ConnectomeDB2025; inferred from the human pair; PMID 10381815, 12123670

Ligand: COL4A6